Flavobacterium_frigidarium_A3_bc50__testmultiplegenomes.RAST.fbamodel (TheMEMOLab/SalmonMicrobialGenomeAtlas_SMGA): Glycerophospholipid metabolism
Organism: Flavobacterium frigidarium
5 reactions and 6 genes.
The model file names no subsystems; reactions are grouped by the subsystem or pathway that their identifiers have in BiGG, VMH, KEGG or MetaCyc, so a group may be only a fragment of its pathway.

- H2O + Glycerophosphocholine => H+ + Glycerol-3-phosphate + Choline in the cytosol_0. sn-Glycero-3-phosphocholine glycerophosphohydrolase (EC 3.1.4.2, 3.1.4.46), encoded by Flavobacterium_frigidarium_A3_bc50__testmultiplegenomes.RAST.CDS.2647 or Flavobacterium_frigidarium_A3_bc50__testmultiplegenomes.RAST.CDS.2820 or Flavobacterium_frigidarium_A3_bc50__testmultiplegenomes.RAST.CDS.866 or Flavobacterium_frigidarium_A3_bc50__testmultiplegenomes.RAST.CDS.535.
- NADP + Glycerol-3-phosphate <=> NADPH + H+ + Glycerone-phosphate in the cytosol_0. sn-Glycerol-3-phosphate:NADP+ 2-oxidoreductase (EC 1.1.1.94), encoded by Flavobacterium_frigidarium_A3_bc50__testmultiplegenomes.RAST.CDS.36.
- NAD + Glycerol-3-phosphate <=> NADH + H+ + Glycerone-phosphate in the cytosol_0. sn-Glycerol-3-phosphate:NAD+ 2-oxidoreductase (EC 1.1.1.8, 1.1.1.94), encoded by Flavobacterium_frigidarium_A3_bc50__testmultiplegenomes.RAST.CDS.36.
- CTP + Glycerol-3-phosphate => PPi + CDPglycerol in the cytosol_0. CTP:sn-glycerol-3-phosphate cytidylyltransferase (EC 2.7.7.39), encoded by Flavobacterium_frigidarium_A3_bc50__testmultiplegenomes.RAST.CDS.1726.
- H2O + Glycerophosphoethanolamine => H+ + Glycerol-3-phosphate + Aminoethanol in the cytosol_0. sn-Glycero-3-phosphoethanolamine glycerophosphohydrolase (EC 3.1.4.2, 3.1.4.46), encoded by Flavobacterium_frigidarium_A3_bc50__testmultiplegenomes.RAST.CDS.2647 or Flavobacterium_frigidarium_A3_bc50__testmultiplegenomes.RAST.CDS.2820 or Flavobacterium_frigidarium_A3_bc50__testmultiplegenomes.RAST.CDS.535 or Flavobacterium_frigidarium_A3_bc50__testmultiplegenomes.RAST.CDS.866.

Genes: Flavobacterium_frigidarium_A3_bc50__testmultiplegenomes.RAST.CDS.36, Flavobacterium_frigidarium_A3_bc50__testmultiplegenomes.RAST.CDS.2647, Flavobacterium_frigidarium_A3_bc50__testmultiplegenomes.RAST.CDS.2820, Flavobacterium_frigidarium_A3_bc50__testmultiplegenomes.RAST.CDS.866, Flavobacterium_frigidarium_A3_bc50__testmultiplegenomes.RAST.CDS.535, Flavobacterium_frigidarium_A3_bc50__testmultiplegenomes.RAST.CDS.1726